MapMan bin: Carbohydrate metabolism > starch metabolism > biosynthesis > starch synthase activities
Species: Zostera marina
Database: MapMan bin assignment (PLAZA 5.0)
Identifier: 3.2.2.4
Parent bin: Carbohydrate metabolism > starch metabolism > biosynthesis
Child terms with annotated genes: Carbohydrate metabolism > starch metabolism > biosynthesis > starch synthase activities > starch synthase (SSI) (1); Carbohydrate metabolism > starch metabolism > biosynthesis > starch synthase activities > starch synthase (SSII) (1); Carbohydrate metabolism > starch metabolism > biosynthesis > starch synthase activities > starch synthase (SSIII) (1); Carbohydrate metabolism > starch metabolism > biosynthesis > starch synthase activities > granule-bound starch (amylose) synthase (2); Carbohydrate metabolism > starch metabolism > biosynthesis > starch synthase activities > amylose biosynthesis regulatory scaffold protein (1)

Carbohydrate metabolism > starch metabolism > biosynthesis > starch synthase activities > starch synthase (SSI) (1):
Zosma04g08740

Carbohydrate metabolism > starch metabolism > biosynthesis > starch synthase activities > starch synthase (SSII) (1):
- Zosma06g17190

Carbohydrate metabolism > starch metabolism > biosynthesis > starch synthase activities > starch synthase (SSIII) (1):
- Zosma06g29650

Carbohydrate metabolism > starch metabolism > biosynthesis > starch synthase activities > granule-bound starch (amylose) synthase (2):
Zosma03g27630, Zosma05g31400

Carbohydrate metabolism > starch metabolism > biosynthesis > starch synthase activities > amylose biosynthesis regulatory scaffold protein (1):
Zosma03g32150
